Organism: Phaseolus vulgaris
Source: CommonbeanCyc enzyme list, placed on PMN pathways by enzyme name (computationally predicted pathway/genome database)

Reaction steps:
1. (S)-(+)-allantoin [out] + H+ [out] => (S)-(+)-allantoin [in] + H+ [in] (location: inner membrane (sensu Gram-negative Bacteria))
   no enzyme is linked to this step in the database
2. (S)-(+)-allantoin + H2O => H+ + allantoate (EC 3.5.2.5)
   enzyme: allantoinase, encoded by Phvul.006G186800, Phvul.006G186700
3. 2 H+ + allantoate + H2O => (S)-ureidoglycine + ammonium + CO2 (EC 3.5.3.9)
   enzyme: allantoate amidohydrolase, encoded by Phvul.009G242900
4. (S)-ureidoglycine + H2O => (S)-ureidoglycolate + ammonium (EC 3.5.3.26)
   enzyme: (S)-ureidoglycine aminohydrolase, encoded by Phvul.003G225600

Genes (4): Phvul.006G186800, Phvul.006G186700, Phvul.009G242900, Phvul.003G225600

This is the pathway allantoin degradation to ureidoglycolate II (ammonia producing)

Identifier: PWY-5698
Pathway class: Allantoin Degradation
Part of: allantoin degradation to glyoxylate II
Evidence in the reference record: experimental

Summary (from the reference record of this pathway):
Many organisms that degrade (S)-(+)-allantoin do so with the concomitant production of ammonia. There are two steps in which ammonia can form during allantoin degradation, and the first of them is the conversion of allantoate to (S)-ureidoglycolate by the enzyme allantoate amidohydrolase, which occurs via the intermediate a (-)-ureidoglycine. Other organisms can perform this conversion in a single step with production of urea (see allantoin degradation to ureidoglycolate I (urea producing)).
